Protein lipoylation via endogenous pathway in Streptomyces rubellomurinus

Class: Protein modification. Proteins placed by automatic annotation (unreviewed entries).

Sub-pathway: protein N(6)-(lipoyl)lysine from octanoyl-[acyl-carrier-protein]
Step 1 of 2: lipoyl(octanoyl) transferase (EC 2.3.1.181). Genes: lipB (VM95_02070, A0A0F2TKJ5)
  octanoyl-[ACP] + L-lysyl-[protein] = N(6)-octanoyl-L-lysyl-[protein] + holo-[ACP] + H(+) [RHEA:17665]
Step 2 of 2: lipoyl synthase (EC 2.8.1.8). Genes: lipA (VM95_02075, A0A0F2TN01)
  [[Fe-S] cluster scaffold protein carrying a second [4Fe-4S](2+) cluster] + N(6)-octanoyl-L-lysyl-[protein] + 2 oxidized [2Fe-2S]-[ferredoxin] + 2 S-adenosyl-L-methionine + 4 H(+) = [[Fe-S] cluster scaffold protein] + N(6)-[(R)-dihydrolipoyl]-L-lysyl-[protein] + 4 Fe(3+) + 2 hydrogen sulfide + 2 5'-deoxyadenosine + 2 L-methionine + 2 reduced [2Fe-2S]-[ferredoxin] [RHEA:16585]
